One subsystem of 2015348.3 (emmamglass/ProbioticsAndWomensHealth), a genome-scale metabolic model of Burkholderia aenigmatica: 24 reactions and 48 genes.
The model file names no subsystems; reactions are grouped by the subsystem or pathway that their identifiers have in BiGG, VMH, KEGG or MetaCyc, so a group may be only a fragment of its pathway.
Gene identifiers with a prefix, such as cohn:KCTCHS21_23560, appear to be sequence matches in KEGG and can belong to other species.

1. beta-D-Glucose:NADP+ 1-oxoreductase, EC 1.1.1.119, 1.1.1.47
   beta-D-Glucose + NADP <=> Gluconolactone + NADPH + H+  (cytosol)
   Genes: cohn:KCTCHS21_23560 or bam:Bamb_6448

2. beta-D-Glucose:NAD+ 1-oxoreductase, EC 1.1.1.118, 1.1.1.47
   NAD + beta-D-Glucose <=> NADH + H+ + Gluconolactone  (cytosol)
   Genes: cohn:KCTCHS21_23560 or bam:Bamb_6448

3. D-glucose:ubiquinone oxidoreductase, EC 1.1.5.2
   Q + ALPHA-D-GLUCOSE <=> Gluconolactone + QH2  (cytosol)
   Genes: tpro:Ga0080559_TMP2824 or tth:TT_C0202 or shg:Sph21_2765

4. D-Glucono-1,5-lactone lactonohydrolase, EC 3.1.1.17
   H2O + Gluconolactone <=> GLCN + H+  (cytosol)
   Genes: psl:Psta_4204

5. D-Gluconate:Nadp+ 2-Oxidoreductase, EC 1.1.1.215
   GLCN + NADP <=> 2-Dehydro-D-gluconate + NADPH + H+  (cytosol)
   Genes: bcep:APZ15_09225 or bmec:WJ16_08820

6. D-Gluconate:(acceptor) 2-oxidoreductase, EC 1.1.99.3
   FAD + GLCN <=> 2-Dehydro-D-gluconate + FADH2  (cytosol)
   Genes: bcep:APZ15_17880 or bur:Bcep18194_B1794

7. Gluconokinase, EC 2.7.1.12
   ATP + GLCN <=> ADP + H+ + 6-Phospho-D-gluconate  (cytosol)
   Genes: bcep:APZ15_06890

8. Phosphogluconate Dehydrogenase (Decarboxylating), EC 1.1.1.351, 1.1.1.44
   6-Phospho-D-gluconate + NADP <=> NADPH + CO2 + D-Ribulose5-phosphate  (cytosol)
   Genes: bcon:NL30_07665 or snu:SPNA45_01674 or mkr:MKOR_00050

9. 5-phosphoribose isomerase, EC 5.3.1.6
   ribose-5-phosphate <=> D-Ribulose5-phosphate  (cytosol)
   Genes: bcep:APZ15_11605 or pcay:FRD00_24375 or dfg:B0537_15720

10. Erythrose-4-Phosphate Epimerase, EC 5.1.3.1
   D-Ribulose5-phosphate <=> D-Xylulose5-phosphate  (cytosol)
   Genes: bvi:Bcep1808_0513

11. Transketolase, EC 2.2.1.1
   D-Xylulose5-phosphate + alpha-D-Ribose 5-phosphate <=> Sedoheptulose7-phosphate + Glyceraldehyde3-phosphate  (cytosol)
   Genes: apv:Apar_0129 or rfa:A3L23_04943 or bcon:NL30_20905

12. D-Fructose 6-phosphate:D-glyceraldehyde-3-phosphate glycolaldehyde transferase, EC 2.2.1.1
   D-Xylulose5-phosphate + D-Erythrose4-phosphate <=> Glyceraldehyde3-phosphate + 6-O-phosphonato-beta-D-fructofuranose  (cytosol)
   Genes: apv:Apar_0129 or rfa:A3L23_04943 or bcon:NL30_20905

13. Transaldolase, EC 2.2.1.2
   Glyceraldehyde3-phosphate + Sedoheptulose7-phosphate <=> D-fructose-6-phosphate + D-Erythrose4-phosphate  (cytosol)
   Genes: bcon:NL30_29720

14. 2-Dehydro-3-Deoxy-D-Gluconate-6-Phosphate D-Glyceraldehyde-3-Phosphate-Lyase, EC 4.1.2.-, 4.1.2.14
   2-Keto-3-deoxy-6-phosphogluconate <=> Pyruvate + Glyceraldehyde3-phosphate  (cytosol)
   Genes: bsem:WJ12_02925

15. 2-Deoxy-D-Ribose-5-Phosphate Acetaldehyde-Lyase (D-Glyceraldehyde-3-Phosphate-Forming), EC 4.1.2.4
   deoxyribose-5-phosphate <=> Acetaldehyde + Glyceraldehyde3-phosphate  (cytosol)
   Genes: tid:Thein_0176 or bcep:APZ15_37295

16. 6-Phosphogluconolactonase, EC 3.1.1.31
   6-phospho-D-glucono-1-5-lactone + H2O <=> H+ + 6-Phospho-D-gluconate  (cytosol)
   Genes: pspw:BJG93_19235 or bcon:NL30_25585 or bcon:NL30_10995 or bur:Bcep18194_A5664

17. 6-Phospho-D-gluconate hydro-lyase(2-dehydro-3-deoxy-6-phospho-D-gluconate-forming), EC 4.2.1.12
   6-Phospho-D-gluconate => H2O + 2-Dehydro-3-deoxy-D-galactonate 6-phosphate  (cytosol)
   Genes: bcon:NL30_20800

18. ATP:2-dehydro-3-deoxy-D-gluconate 6-phosphotransferase, EC 2.7.1.45
   2-keto-3-deoxygluconate + ATP <=> 2-Dehydro-3-deoxy-D-galactonate 6-phosphate + ADP + H+  (cytosol)
   Genes: bur:Bcep18194_A5029 or pse:NH8B_4087 or bpyr:ABD05_15090

19. Phosphoglucomutase, EC 5.4.2.2, 5.4.2.7
   Ribose 1-phosphate <=> alpha-D-Ribose 5-phosphate  (cytosol)
   Genes: bcon:NL30_11280 or salx:SALLE_v1c03860

20. ATP:(R)-glycerate 2-phosphotransferase, EC 2.7.1.-, 2.7.1.165, 2.7.1.31
   ATP + Glycerate <=> 2-Phospho-D-glycerate + ADP + H+  (cytosol)
   Genes: tni:TVNIR_3182 or bcep:APZ15_14585

21. Ribokinase, EC 2.7.1.15
   D-Ribose + ATP <=> ADP + H+ + ribose-5-phosphate  (cytosol)
   Genes: rah:Rahaq_3574 or pvg:CRN77_11395 or bcep:APZ15_37275 or mbj:KQ51_01759 or bcep:APZ15_12600 or sera:Ser39006_001455 or sera:Ser39006_000710

22. 5-phosphoribose pyrophosphorylase, EC 2.7.6.1
   ATP + ribose-5-phosphate <=> AMP + H+ + PRPP  (cytosol)
   Genes: bur:Bcep18194_A6132 or phb:HYN04_12490

23. Deoxyribokinase, EC 2.7.1.15
   deoxyribose-5-phosphate + ADP + H+ <=> Thyminose + ATP  (cytosol)
   Genes: rah:Rahaq_3574 or pvg:CRN77_11395 or bcep:APZ15_37275 or mbj:KQ51_01759 or bcep:APZ15_12600 or sera:Ser39006_001455 or sera:Ser39006_000710

24. 6-phosphoglucose dehydrogenase, EC 1.1.1.49
   NADP + beta-D-Glucose 6-phosphate <=> NADPH + H+ + 6-phospho-D-glucono-1-5-lactone  (cytosol)
   Genes: bcon:NL30_16815 or bcon:NL30_10990

Subsystem: Pentose phosphate pathway